KDO(2)-lipid A biosynthesis in Legionella clemsonensis

Class: Glycolipid biosynthesis. Proteins placed by automatic annotation (unreviewed entries).

Other members. Genes: acpP (clem_06320, A0A222P1W0), acpXL (clem_13290, A0A222P5R3)
